Solute transport > channels > mechanosensitive ion channel (Piezo)
Selaginella moellendorffii, MapMan bin assignment (PLAZA 5.0)

Identifier: 24.3.17
Parent bin: Solute transport > channels

Genes assigned to this bin (2):
- SMO142G0015
- SMO358G0036
